Organism: Oryza sativa ssp. japonica
Source: MapMan bin assignment (PLAZA 5.0)

Polypeptide (2):
- LOC4352199 (TPD1 protein homolog 1A-like)
- LOC9270335 (TPD1 protein homolog 1B-like)

Receptor (1):
- LOC4324355 (leucine-rich repeat receptor protein kinase MSP1-like)

MapMan bin: Phytohormone action > signalling peptides > NCRP (non-cysteine-rich-peptide) category > TDL-peptide activity
Identifier: 11.10.1.7
Parent bin: Phytohormone action > signalling peptides > NCRP (non-cysteine-rich-peptide) category
Child terms with annotated genes: Phytohormone action > signalling peptides > NCRP (non-cysteine-rich-peptide) category > TDL-peptide activity > TDL-precursor polypeptide (2); Phytohormone action > signalling peptides > NCRP (non-cysteine-rich-peptide) category > TDL-peptide activity > TDL-peptide receptor (EMS1/MSP1) (1)
